# N-Glycan biosynthesis - Corticium candelabrum
KEGG pathway cclm00510
Organism: Corticium candelabrum (Eukaryotes > Animals > other Metazoa > Poriferans)
Projected from a reference pathway through KEGG orthologs, so not all of it need apply to this organism.
Only part of this genome's gene assignments is listed here.
Class: Metabolism > Glycan biosynthesis and metabolism

## N-glycan precursor biosynthesis (module M00055, complete in this genome)
1) Dolichyl phosphate => N-Acetyl-D-glucosaminyldiphosphodolichol. Reaction R05969.
2) N-Acetyl-D-glucosaminyldiphosphodolichol => N,N'-Chitobiosyldiphosphodolichol. UDP-N-acetyl-D-glucosamine + N-Acetyl-D-glucosaminyldiphosphodolichol <=> UDP + N,N'-Chitobiosyldiphosphodolichol (R05970, EC 2.4.1.141). Catalysed by beta-1,4-N-acetylglucosaminyltransferase: 134188127; beta-1,4-N-acetylglucosaminyltransferase: 134185562.
3) N,N'-Chitobiosyldiphosphodolichol => (GlcNAc)2 (Man)1 (PP-Dol)1. GDP-D-mannose + N,N'-Chitobiosyldiphosphodolichol <=> GDP + G00003 (R05972, EC 2.4.1.142). Catalysed by beta-1,4-mannosyltransferase: 134187739.
4) (GlcNAc)2 (Man)1 (PP-Dol)1 => (GlcNAc)2 (Man)2 (PP-Dol)1. GDP-D-mannose + G00003 <=> GDP + G00004 (R05973, EC 2.4.1.132). Catalysed by alpha-1,3/alpha-1,6-mannosyltransferase: 134185489.
5) (GlcNAc)2 (Man)2 (PP-Dol)1 => (GlcNAc)2 (Man)3 (PP-Dol)1. GDP-D-mannose + G00004 <=> GDP + G00005 (R06238, EC 2.4.1.257). Catalysed by alpha-1,3/alpha-1,6-mannosyltransferase: 134185489.
6) (GlcNAc)2 (Man)3 (PP-Dol)1 => (GlcNAc)2 (Man)4 (PP-Dol)1. G00005 + GDP-D-mannose <=> G10526 + GDP (R06127, EC 2.4.1.131). Catalysed by alpha-1,2-mannosyltransferase: 134189654.
7) (GlcNAc)2 (Man)4 (PP-Dol)1 => (GlcNAc)2 (Man)5 (PP-Dol)1. G10526 + GDP-D-mannose <=> G00006 + GDP (R06128, EC 2.4.1.131). Catalysed by alpha-1,2-mannosyltransferase: 134189654.
8) (GlcNAc)2 (Man)5 (PP-Dol)1 => (GlcNAc)2 (Man)6 (PP-Dol)1. Dolichyl phosphate D-mannose + G00006 <=> Dolichyl phosphate + G10595 (R06258, EC 2.4.1.258). Catalysed by alpha-1,3-mannosyltransferase: 134182222.
9) (GlcNAc)2 (Man)6 (PP-Dol)1 => (GlcNAc)2 (Man)7 (PP-Dol)1. Dolichyl phosphate D-mannose + G10595 <=> Dolichyl phosphate + G10596 (R06259, EC 2.4.1.259). Catalysed by alpha-1,2-mannosyltransferase: 134196332.
10) (GlcNAc)2 (Man)7 (PP-Dol)1 => (GlcNAc)2 (Man)8 (PP-Dol)1. Reaction R06260.
11) (GlcNAc)2 (Man)8 (PP-Dol)1 => (GlcNAc)2 (Man)9 (PP-Dol)1. Dolichyl phosphate D-mannose + G10597 <=> Dolichyl phosphate + G00007 (R06261, EC 2.4.1.261). Catalysed by alpha-1,2-mannosyltransferase: 134196332.
12) From the substrate of step 1: Dolichyl phosphate => Dolichyl beta-D-glucosyl phosphate. UDP-glucose + Dolichyl phosphate <=> UDP + Dolichyl beta-D-glucosyl phosphate (R01005, EC 2.4.1.117). Catalysed by dolichyl-phosphate beta-glucosyltransferase: 134189501.
13) Dolichyl beta-D-glucosyl phosphate + (GlcNAc)2 (Man)9 (PP-Dol)1 => (Glc)1 (GlcNAc)2 (Man)9 (PP-Dol)1. Dolichyl D-glucosyl phosphate + G00007 <=> Dolichyl phosphate + G10598 (R06262, EC 2.4.1.267). Catalysed by alpha-1,3-glucosyltransferase: 134186163.
14) (Glc)1 (GlcNAc)2 (Man)9 (PP-Dol)1 => (Glc)2 (GlcNAc)2 (Man)9 (PP-Dol)1. Dolichyl D-glucosyl phosphate + G10598 <=> Dolichyl phosphate + G10599 (R06263, EC 2.4.1.265). Catalysed by alpha-1,3-glucosyltransferase: 134190041.
15) (Glc)2 (GlcNAc)2 (Man)9 (PP-Dol)1 => (Glc)3 (GlcNAc)2 (Man)9 (PP-Dol)1. Dolichyl D-glucosyl phosphate + G10599 <=> Dolichyl phosphate + G00008 (R06264, EC 2.4.1.256). Catalysed by alpha-1,2-glucosyltransferase: 134193011.

## N-glycan biosynthesis, complex type (module M00075, partly present)
1) (GlcNAc)3 (Man)5 (Asn)1 => (GlcNAc)3 (Man)3 (Asn)1. G00013 + 2 H2O <=> G00014 + 2 alpha-D-Mannose (R05984, EC 3.2.1.114). Catalysed by alpha-mannosidase II: 134187566.
2) (GlcNAc)3 (Man)3 (Asn)1 => (GlcNAc)4 (Man)3 (Asn)1. UDP-N-acetyl-D-glucosamine + G00014 <=> UDP + G00015 (R05985, EC 2.4.1.143). Catalysed by alpha-1,6-mannosyl-glycoprotein beta-1,2-N-acetylglucosaminyltransferase: 134191306.
3) (GlcNAc)4 (Man)3 (Asn)1 => (GlcNAc)5 (Man)3 (Asn)1. Reaction R05986.
4) From the product of step 2: (GlcNAc)4 (Man)3 (Asn)1 => (GlcNAc)5 (Man)3 (Asn)1. UDP-N-acetyl-D-glucosamine + G00015 <=> UDP + G00020 (R05987, EC 2.4.1.145). Catalysed by alpha-1,3-mannosylglycoprotein beta-1,4-N-acetylglucosaminyltransferase A/B: 134190057.
5) (GlcNAc)5 (Man)3 (Asn)1 => (GlcNAc)6 (Man)3 (Asn)1. Reaction R05991.
6) (GlcNAc)6 (Man)3 (Asn)1 => (GlcNAc)7 (Man)3 (Asn)1. UDP-N-acetyl-D-glucosamine + G00021 <=> UDP + G00022 (R05992, EC 2.4.1.201). Catalysed by alpha-1,3-mannosylglycoprotein beta-1,4-N-acetylglucosaminyltransferase C: 134188860.
7) From the product of step 2: (GlcNAc)4 (Man)3 (Asn)1 => Core fucose. GDP-L-fucose + G00015 <=> GDP + Core fucose (R05988, EC 2.4.1.68). Catalysed by glycoprotein 6-alpha-L-fucosyltransferase: 134190690.
8) Core fucose => (Gal)2 (GlcNAc)4 (LFuc)1 (Man)3 (Asn)1. 2 UDP-D-galactose + Core fucose <=> 2 UDP + G00017 (R05989, EC 2.4.1.38). Catalysed by beta-1,4-galactosyltransferase 1: 134186329; beta-1,4-galactosyltransferase 3: 134180060.
9) (Gal)2 (GlcNAc)4 (LFuc)1 (Man)3 (Asn)1 => DS 3. Reaction R05990.

## N-glycan precursor trimming (module M00073, partly present)
1) (Glc)3 (GlcNAc)2 (Man)9 (Asn)1 => (Glc)2 (GlcNAc)2 (Man)9 (Asn)1. Reaction R05979.
2) (Glc)2 (GlcNAc)2 (Man)9 (Asn)1 => (Glc)1 (GlcNAc)2 (Man)9 (Asn)1. H2O + G00171 <=> D-Glucose + G00010 (R05980, EC 3.2.1.207). Catalysed by mannosyl-oligosaccharide alpha-1,3-glucosidase: 134179969.
3) (Glc)1 (GlcNAc)2 (Man)9 (Asn)1 => (GlcNAc)2 (Man)9 (Asn)1. H2O + G00010 <=> D-Glucose + G00011 (R05981, EC 3.2.1.207). Catalysed by mannosyl-oligosaccharide alpha-1,3-glucosidase: 134179969.
4) (GlcNAc)2 (Man)9 (Asn)1 => (GlcNAc)2 (Man)8 (Asn)1. Reaction R06722.
5) (GlcNAc)2 (Man)8 (Asn)1 => (GlcNAc)2 (Man)5 (Asn)1. G10694 + 3 H2O <=> G00012 + 3 D-Mannose (R12479, EC 3.2.1.113). Catalysed by mannosyl-oligosaccharide alpha-1,2-mannosidase: 134187060.

## Further reactions
- (Glc)3 (GlcNAc)2 (Man)9 (PP-Dol)1 + Protein asparagine => Dolichyl diphosphate + (Glc)3 (GlcNAc)2 (Man)9 (Asn)1. Protein asparagine + G00008 <=> Dolichyl diphosphate + G00009 (R05976, EC 2.4.99.18). Catalysed by dolichyl-diphosphooligosaccharide---protein glycosyltransferase: 134195646; dolichyl-diphosphooligosaccharide---protein glycosyltransferase subunit 1 (ribophorin I): 134195638; dolichyl-diphosphooligosaccharide---protein glycosyltransferase subunit 2 (ribophorin II): 134195832; dolichyl-diphosphooligosaccharide---protein glycosyltransferase subunit DAD1/OST2: 134178873; dolichyl-diphosphooligosaccharide---protein glycosyltransferase subunit DDOST/WBP1: 134182127; dolichyl-diphosphooligosaccharide---protein glycosyltransferase subunit MAGT1/TUSC3: 134189554; oligosaccharyltransferase complex subunit OSTC: 134178645; transmembrane protein 258: 134183873; dolichyl-diphosphooligosaccharide--protein glycosyltransferase subunit KCP2: 134183694.
- Dolichol => Dolichyl phosphate. CTP + Dolichol <=> CDP + Dolichyl phosphate (R01018, EC 2.7.1.108). Catalysed by dolichol kinase: 134178379.
- GDP-mannose + Dolichyl phosphate => Dolichyl phosphate D-mannose. GDP-mannose + Dolichyl phosphate <=> GDP + Dolichyl phosphate D-mannose (R01009, EC 2.4.1.83). Catalysed by dolichol-phosphate mannosyltransferase: 134182074; dolichol phosphate-mannose biosynthesis regulatory protein: 134190940; dolichol-phosphate mannosyltransferase subunit 3: 134197173.
- (GlcNAc)2 (Man)5 (Asn)1 => (GlcNAc)3 (Man)5 (Asn)1. UDP-N-acetyl-D-glucosamine + G00012 <=> UDP + G00013 (R05983, EC 2.4.1.101). Catalysed by alpha-1,3-mannosyl-glycoprotein beta-1,2-N-acetylglucosaminyltransferase: 134187961.
- Dolichyl diphosphate => Dolichyl phosphate. Dolichyl diphosphate + H2O <=> Dolichyl phosphate + Orthophosphate (R01004, EC 3.6.1.43). Catalysed by dolichyldiphosphatase: 134190596.
- Polyprenol => Dolichol. Dolichol + NADP+ <=> Polyprenol + NADPH + H+ (R12299, EC 1.3.1.94). Catalysed by 3-oxo-5-alpha-steroid 4-dehydrogenase 3 / polyprenol reductase: 134190529.
- ditrans,polycis-Polyprenal => Dolichal. Dolichal + NADP+ <=> ditrans,polycis-Polyprenal + NADPH + H+ (R13444, EC 1.3.1.94). Catalysed by 3-oxo-5-alpha-steroid 4-dehydrogenase 3 / polyprenol reductase: 134190529.

## Interactions and regulation (reference wiring, genes placed by orthology)
- 134187060 [MAN1A_C] is linked to 134187961 [MGAT1] (relation type not given).

## Modules complete in this genome
- N-glycan precursor biosynthesis (M00055)
- N-glycosylation by oligosaccharyltransferase (M00072)
